EMBL GEMs Leptospira kirschneri serovar Cynopteri str 3522 CT: Pyruvate metabolism
Organism: Leptospira kirschneri serovar Cynopteri str 3522 CT
6 reactions and 4 genes.
The model file names no subsystems; reactions are grouped by the subsystem or pathway that their identifiers have in BiGG, VMH, KEGG or MetaCyc, so a group may be only a fragment of its pathway.

1. Acetate kinase (ACKr), EC 2.7.2.15
   Acetate + ATP ⇌ Acetyl phosphate + ADP  (cytosol)
   Genes: WP_004754817.1

2. Acetyl-CoA synthetase (ACS), EC 6.2.1.1
   Acetate + ATP + CoA → Acetyl-CoA + AMP + Diphosphate  (cytosol)
   Genes: WP_004776913.1 or WP_016748310.1

3. Alcohol dehydrogenase (ethanol) (ALCD2x), EC 1.1.1.71
   Ethanol + NAD+ ⇌ Acetaldehyde + H+ + NADH  (cytosol)
   Genes: WP_004754334.1

4. Lactate racemase (LacR), EC 5.1.2.1
   L-Lactate ⇌ D-Lactate  (cytosol)

5. D-Lactaldehyde NAD+ oxidoreductase (glutathione-formylating) (LALDO)
   Reduced glutathione + D-Lactaldehyde + NAD+ ⇌ H+ + (R)-S-Lactoylglutathione + NADH  (cytosol)

6. Pyruvate synthase (POR5)
   CoA + 2 Flavodoxin semi oxidized + Pyruvate → Acetyl-CoA + CO2 + 2 Flavodoxin reduced + H+  (cytosol)